GPR25: predicted functional interactions
Reactome functional interaction network. Organism: Homo sapiens.

GPR25 has a predicted functional interaction (classifier score) with GPR171 (0.93), GPR85 (0.89).